Gut microbiome atlas model msp_0949: One carbon pool by folate
Organism: unclassified Erysipelotrichaceae (metagenomic species pangenome msp_0949)
8 reactions.
The model file names no subsystems; reactions are grouped by the subsystem or pathway that their identifiers have in BiGG, VMH, KEGG or MetaCyc, so a group may be only a fragment of its pathway.

1. 5,10-methylenetetrahydrofolate:NADP+ oxidoreductase (rxn00907), EC 1.5.1.5
   NADP + 5-10-Methylenetetrahydrofolate <=> NADPH + 5-10-Methenyltetrahydrofolate  (cytosol)

2. 5,10-Methenyltetrahydrofolate 5-hydrolase(decyclizing) (rxn01211), EC 3.5.4.9, 6.3.4.3
   H2O + 5-10-Methenyltetrahydrofolate <=> H+ + 10-Formyltetrahydrofolate  (cytosol)

3. 10-Formyltetrahydrofolate:L-methionyl-tRNA N-formyltransferase (rxn06538), EC 2.1.2.9
   10-Formyltetrahydrofolate + L-Methionyl-tRNA => H+ + Tetrahydrofolate + N-Formylmethionyl-tRNA  (cytosol)

4. Formate:tetrahydrofolate ligase (ADP-forming) (rxn00690), EC 3.5.4.9, 6.3.4.3
   ATP + Formate + Tetrahydrofolate => ADP + Phosphate + 10-Formyltetrahydrofolate  (cytosol)

5. 5,6,7,8-Tetrahydrofolate:NAD+ oxidoreductase (rxn14120), EC 1.5.1.3
   2 NAD + Tetrahydrofolate <=> 2 NADH + 2 H+ + Folate  (cytosol)

6. rxn03005, EC 2.1.2.2
   H2O + 5-10-Methenyltetrahydrofolate + GAR => 2 H+ + Tetrahydrofolate + N-Formyl-GAR  (cytosol)

7. 5-Formyltetrahydrofolate cyclo-ligase (ADP-forming) (rxn01653), EC 6.3.3.2
   ATP + 5-Formyltetrahydrofolate => ADP + Phosphate + 5-10-Methenyltetrahydrofolate  (cytosol)

8. 5-methyltetrahydrofolate:NAD+ oxidoreductase (rxn04954), EC 1.5.1.20
   NADH + H+ + 5-10-Methylenetetrahydrofolate => NAD + 5-Methyltetrahydrofolate  (cytosol)